Pyridoxine 5'-phosphate biosynthesis in Amycolatopsis acidiphila

Class: Cofactor biosynthesis. Proteins placed by automatic annotation (unreviewed entries).

Sub-pathway: pyridoxine 5'-phosphate from D-erythrose 4-phosphate
Step 3 of 5: phosphoserine transaminase (EC 2.6.1.52). Genes: serC (FNH06_05910, A0A558AJR6)
  4-(phosphooxy)-L-threonine + 2-oxoglutarate = (R)-3-hydroxy-2-oxo-4-phosphooxybutanoate + L-glutamate [RHEA:16573]
  O-phospho-L-serine + 2-oxoglutarate = 3-phosphooxypyruvate + L-glutamate [RHEA:14329]
